A KEGG organism pathway
Organism: Barnesiella viscericola (Prokaryotes > Bacteria > Bacteroidota > Barnesiella)
Projected from a reference pathway through KEGG orthologs, so not all of it need apply to this organism.
Only part of this genome's gene assignments is listed here.

Reactions
- di-trans,poly-cis-Undecaprenyl diphosphate => di-trans,poly-cis-Undecaprenyl phosphate. di-trans,poly-cis-Undecaprenyl diphosphate + H2O <=> di-trans,poly-cis-Undecaprenyl phosphate + Orthophosphate (R05627, EC 3.6.1.27). Catalysed by undecaprenyl-diphosphatase: BARVI_07775; undecaprenyl-diphosphatase: BARVI_00745.
- N-Acetyl-alpha-D-glucosaminyl-diphospho-ditrans,octacis-undecaprenol + UDP-N-acetyl-D-mannosamine => N-Acetyl-beta-D-mannosaminyl-(1->4)-N-acetyl-alpha-D-glucosaminyl-diphospho-ditrans,octacis-undecaprenol. UDP-N-acetyl-D-mannosamine + N-Acetyl-alpha-D-glucosaminyl-diphospho-ditrans,octacis-undecaprenol <=> N-Acetyl-beta-D-mannosaminyl-(1->4)-N-acetyl-alpha-D-glucosaminyl-diphospho-ditrans,octacis-undecaprenol + UDP (R06129, EC 2.4.1.187). Catalysed by N-acetylglucosaminyldiphosphoundecaprenol N-acetyl-beta-D-mannosaminyltransferase: BARVI_00445.
- UDP-D-glucose + 1,2-Diacyl-sn-glycerol => alpha-Glc-DAG. UDP-D-glucose + 1,2-Diacyl-sn-glycerol <=> UDP + alpha-Glc-DAG (R12902, EC 2.4.1.337). Catalysed by 1,2-diacylglycerol 3-alpha-glucosyltransferase: BARVI_03580.

The pathway described above: Teichoic acid biosynthesis - Barnesiella viscericola
KEGG pathway bvs00552
Class: Metabolism > Glycan biosynthesis and metabolism

Teichoic acids (TAs) are a class of cell surface glycopolymers found in the cell wall of Gram-positive bacteria. They are anionic polymers consisting of glycerol phosphate (GroP) or ribitol phosphate (RboP) repeat units linked by phosphodiester bonds. There are two types of teichoic acids: wall teichoic acid (WTA), which is attached to peptidoglycan by a disaccharide linkage unit, and lipoteichoic acid (LTA), which is attached to the plasma membrane by the Glc-DAG anchor. The repat units of both WTA and LTA may further be modified by glycosyl residues and/or D-alanine esters, generating structural variations.
